# Ubiquinone and other terpenoid-quinone biosynthesis - Microbacterium wangchenii
KEGG pathway mwa00130
Organism: Microbacterium wangchenii (Prokaryotes > Bacteria > Actinomycetota > Microbacterium)
Derived from the reference map by orthology, which does not show that the pathway is active here.
Class: Metabolism > Metabolism of cofactors and vitamins

[Menaquinone biosynthesis, chorismate (+ polyprenyl-PP) => menaquinol (module M00116, partly present)]
1) Chorismate <=> Isochorismate (R01717, EC 5.4.4.2). Catalysed by menaquinone-specific isochorismate synthase: E4K62_14725.
2) Isochorismate => 2-Succinyl-5-enolpyruvyl-6-hydroxy-3-cyclohexene-1-carboxylate. Isochorismate + 2-Oxoglutarate <=> 2-Succinyl-5-enolpyruvyl-6-hydroxy-3-cyclohexene-1-carboxylate + CO2 (R08165, EC 2.2.1.9). Catalysed by 2-succinyl-5-enolpyruvyl-6-hydroxy-3-cyclohexene-1-carboxylate synthase: menD (E4K62_14760).
3) 2-Succinyl-5-enolpyruvyl-6-hydroxy-3-cyclohexene-1-carboxylate => (1R,6R)-6-Hydroxy-2-succinylcyclohexa-2,4-diene-1-carboxylate. Reaction R08166. No gene is listed for this step.
4) (1R,6R)-6-Hydroxy-2-succinylcyclohexa-2,4-diene-1-carboxylate => 2-Succinylbenzoate. 2-Succinylbenzoate + H2O <=> (1R,6R)-6-Hydroxy-2-succinylcyclohexa-2,4-diene-1-carboxylate (R04031, EC 4.2.1.113). Catalysed by o-succinylbenzoate synthase: menC (E4K62_07580), E4K62_14805.
5) 2-Succinylbenzoate => 2-Succinylbenzoyl-CoA. ATP + 2-Succinylbenzoate + CoA <=> AMP + Diphosphate + 2-Succinylbenzoyl-CoA (R04030, EC 6.2.1.26). Catalysed by o-succinylbenzoate---CoA ligase: E4K62_14780.
6) 2-Succinylbenzoyl-CoA <=> 1,4-Dihydroxy-2-naphthoyl-CoA. 2-Succinylbenzoyl-CoA <=> 1,4-Dihydroxy-2-naphthoyl-CoA + H2O (R07263, EC 4.1.3.36). Catalysed by naphthoate synthase: E4K62_14785.
7) 1,4-Dihydroxy-2-naphthoyl-CoA => 1,4-Dihydroxy-2-naphthoate. Reaction R07262. No gene is listed for this step.
8) 1,4-Dihydroxy-2-naphthoate + all-trans-Polyprenyl diphosphate => Demethylmenaquinol. all-trans-Polyprenyl diphosphate + 1,4-Dihydroxy-2-naphthoate <=> Demethylmenaquinol + Diphosphate + CO2 (R10757, EC 2.5.1.74). Catalysed by 1,4-dihydroxy-2-naphthoate polyprenyltransferase: E4K62_14775.
9) Demethylmenaquinol => Menaquinol. Demethylmenaquinol + S-Adenosyl-L-methionine <=> Menaquinol + S-Adenosyl-L-homocysteine (R09736, EC 2.1.1.163). Catalysed by demethylmenaquinone methyltransferase / 2-methoxy-6-polyprenyl-1,4-benzoquinol methylase: E4K62_14715.

[Further reactions]
* 2-Methoxy-6-all-trans-polyprenyl-1,4-benzoquinol => 5-Methoxy-2-methyl-3-(all-trans-polyprenyl)benzene-1,4-diol. S-Adenosyl-L-methionine + 2-Methoxy-6-all-trans-polyprenyl-1,4-benzoquinol <=> S-Adenosyl-L-homocysteine + 5-Methoxy-2-methyl-3-(all-trans-polyprenyl)benzene-1,4-diol (R09737, EC 2.1.1.201). Catalysed by demethylmenaquinone methyltransferase / 2-methoxy-6-polyprenyl-1,4-benzoquinol methylase: E4K62_14715.
* Phylloquinone => Phylloquinol. Phylloquinone + NADH + H+ <=> Phylloquinol + NAD+ (R03816, EC 1.6.5.2). Catalysed by NAD(P)H dehydrogenase (quinone): E4K62_08215.
* Menaquinone => Menaquinol. Menaquinone + H+ + NADH <=> Menaquinol + NAD+ (R02964, EC 1.6.5.2). Catalysed by NAD(P)H dehydrogenase (quinone): E4K62_08215.
* 2-Polyprenyl-6-methoxy-1,4-benzoquinone + S-Adenosyl-L-methionine <=> 2-Polyprenyl-3-methyl-6-methoxy-1,4-benzoquinone + S-Adenosyl-L-homocysteine (R08774). Catalysed by demethylmenaquinone methyltransferase / 2-methoxy-6-polyprenyl-1,4-benzoquinol methylase: E4K62_14715.
